Organism: Solanum tuberosum
Source: MapMan bin assignment (PLAZA 5.0)

Genes assigned to this bin (1):
- PGSC0003DMG401024284

MapMan bin: Lipid metabolism > phytosterol biosynthesis > phytosterol esterification > phospholipid:sterol acyltransferase
Identifier: 5.5.4.1
Parent bin: Lipid metabolism > phytosterol biosynthesis > phytosterol esterification
